Lipid metabolism > sphingolipid biosynthesis > serine C-palmitoyltransferase complex > catalytic subunit LCB2
Chlamydomonas reinhardtii, MapMan bin assignment (PLAZA 5.0)

Identifier: 5.4.1.2
Parent bin: Lipid metabolism > sphingolipid biosynthesis > serine C-palmitoyltransferase complex

Genes assigned to this bin (1):
- CHLRE_04g230144v5 (uncharacterized protein)
